One subsystem of 2683196.3 (emmamglass/ProbioticsAndWomensHealth), a genome-scale metabolic model of Pigmentibacter ruber: 6 reactions and 4 genes.
The model file names no subsystems; reactions are grouped by the subsystem or pathway that their identifiers have in BiGG, VMH, KEGG or MetaCyc, so a group may be only a fragment of its pathway.
The model names genes by KEGG entries, such as sbf:JCM31447_07250. These are probably homologs, not this organism's own genes.

- 7-Methyl-3-oxo-6-octenoyl-CoA + CoA <-> 5-Methylhex-4-enoyl-CoA + Acetyl-CoA in the cytosol. 7-methyl-3-oxo-6-octenoyl-CoA:acetyl-CoA C-acyltransferase (EC 2.3.1.-, 2.3.1.16), encoded by sbf:JCM31447_07250 or sbf:JCM31447_05140.
- 5-Methyl-3-oxo-4-hexenoyl-CoA + CoA <-> Acetyl-CoA + Dimethylacryloyl-CoA in the cytosol. 3-methylcrotonyl-CoA:acetyl-CoA C-acyltransferase (EC 2.3.1.-, 2.3.1.16), encoded by sbf:JCM31447_07250 or sbf:JCM31447_05140.
- (2E)-5-Methylhexa-2,4-dienoyl-CoA + H2O <-> 3-Hydroxy-5-methylhex-4-enoyl-CoA in the cytosol. 3-hydroxy-5-methylhex-4-enoyl-CoA hydro-lyase (EC 4.2.1.-, 4.2.1.17), encoded by sbf:JCM31447_07240.
- 3-Hydroxy-5-methylhex-4-enoyl-CoA + NAD <-> 5-Methyl-3-oxo-4-hexenoyl-CoA + NADH + H+ in the cytosol. 3-hydroxy-5-methylhex-4-enoyl-CoA:NAD+ oxidoreductase (EC 1.1.1.35), encoded by sbf:JCM31447_07240.
- (R)-(+)-Citronellal + H2O + NAD <-> Citronellate + NADH + 2 H+ in the cytosol. rxn07876 (EC 1.2.1.-), encoded by boo:E2K80_11385.
- (S)-(-)-Citronellal + H2O + NAD <-> NADH + 2 H+ + Citronellate in the cytosol. rxn07885 (EC 1.2.1.-), encoded by boo:E2K80_11385.

Genes: sbf:JCM31447_07250, sbf:JCM31447_05140, sbf:JCM31447_07240, boo:E2K80_11385

Subsystem: Geraniol degradation